Tetrahydrobiopterin biosynthesis in Blastocystis sp. ATCC 50177/Nand II

Class: Cofactor biosynthesis. Proteins placed by automatic annotation (unreviewed entries).

Other members. Genes: AV274_1038 (A0A196SJL6)
